mRNA surveillance pathway - Paramisgurnus dabryanus (large-scale loach)
KEGG pathway pdab03015
Organism: Paramisgurnus dabryanus (large-scale loach) (Eukaryotes > Animals > Fishes > Cypriniformes)
Derived from the reference map by orthology, which does not show that the pathway is active here.
Class: Genetic Information Processing > Translation

The mRNA surveillance pathway is a quality control mechanism that detects and degrades abnormal mRNAs. These pathways include nonsense-mediated mRNA decay (NMD), nonstop mRNA decay (NSD), and no-go decay (NGD). NMD is a mechanism that eliminates mRNAs containing premature translation-termination codons (PTCs). In vertebrates, PTCs trigger efficient NMD when located upstream of an exon junction complex (EJC). Upf3, together with Upf1 and Upf2, may signal the presence of the PTC to the 5'end of the transcript, resulting in decapping and rapid exonucleolytic digestion of the mRNA. In the NSD pathway, which targets mRNAs lacking termination codons, the ribosome is believed to translate through the 3' untranslated region and stall at the end of the poly(A) tail. NSD involves an eRF3-like protein, Ski7p, which is hypothesized to bind the empty A site of the ribosome and recruit the exosome to degrade the mRNA from the 3' end. NGD targets mRNAs with stalls in translation elongation for endonucleolytic cleavage in a process involving the Dom34 and Hbs1 proteins.

[Interactions and regulation (reference wiring, genes placed by orthology)]
- ncbp1 binds ncbp2 and upf1.
- nudt21 binds cpsf6.
- clp1 binds pcf11.
- The complex of fip1l1b/fip1l1a + cpsf3 + cpsf2 + cpsf1 + cpsf4 binds the complex of wdr33 + wdr82 + ppp1cab group (ppp1cab, ppp1cbl, ppp1cc, ppp1caa, 135777918 [PPP1C]) + ssu72.
- nxf1b/135745532 [NXF] binds nxt2.
- sympk binds the complex of cstf1 + cstf2 + cstf3.
- dazap1 group (dazap1, msi1b, msi2a, msi2b, 135732838 [MSI]) binds pabpc1l group (pabpc1l, pabpc1a, pabpc4, pabpc1b, 135752146 [PABPC]).
- etf1a/etf1b binds the complex of upf1 + upf2 + upf3a/upf3b.
- The complex of upf1 + upf2 + upf3a/upf3b binds gspt1/gspt1l.
- gspt1/gspt1l binds pabpc1l group.
- smg1 binds ppp2cb group (ppp2cb, ppp2caa, ppp2cab, ppp2r1bb, ppp2r1ba, ppp2r2aa, ppp2r2ca, ppp2r2d, ppp2r2ba, ppp2r2cb, ppp2r2bb, ppp2r2ab, ppp2r3b, ppp2r3c, ppp2r3a, ppp2r5b, ppp2r5d, ppp2r5cb, ppp2r5ea, ppp2r5a, ppp2r5ca, ppp2r5eb) and smg7.
- smg1 activates upf1 by phosphorylation and binding.
- smg7 binds smg5 and upf1.
- smg5 binds upf1.
- ppp2cb group binds smg5 and smg6.
- smg6 binds upf1.
- hbs1l binds pelo.

[Genes]
- cstf1 (135718857): cleavage stimulation factor subunit 1 [K14406]
- ddx19b (135719155): ATP-dependent RNA helicase DDX19B [K18655; EC 5.6.2.7]
- dazap1 (135719204): DAZ-associated protein 1 isoform X1 [K14411]
- gspt1 (135720382): eukaryotic peptide chain release factor GTP-binding subunit ERF3A [K03267]
- pelo (135720508): protein pelota homolog [K06965]
- ppp1cab (135720510): protein phosphatase 1, catalytic subunit, alpha isozyme b [K06269; EC 3.1.3.16]
- clp1 (135720521): polyribonucleotide 5'-hydroxyl-kinase Clp1 [K14399; EC 2.7.1.78]
- ssu72 (135721021): RNA polymerase II subunit A C-terminal domain phosphatase SSU72 [K15544; EC 3.1.3.16]
- magoh (135729283): protein mago nashi homolog [K12877]
- pabpc1l (135729697): polyadenylate-binding protein 1-like [K13126]
- pym1 (135730199): partner of Y14 and mago isoform X1 [K14294]
- ppp2r2aa (135730348): serine/threonine-protein phosphatase 2A 55 kDa regulatory subunit B alpha isoform [K04354]
- gle1 (135730390): mRNA export factor GLE1 [K18723]
- acin1b (135730776): apoptotic chromatin condensation inducer 1b [K12875]
- ppp2r5b (135730819): serine/threonine-protein phosphatase 2A 56 kDa regulatory subunit beta isoform isoform X1 [K11584]
- sap18 (135731026): histone deacetylase complex subunit SAP18 [K14324]
- ppp1cbl (135731552): protein phosphatase 1, catalytic subunit, beta isoform, like [K06269; EC 3.1.3.16]
- ppp1cc (135732779): serine/threonine-protein phosphatase PP1-gamma catalytic subunit A [K06269; EC 3.1.3.16]
- 135732838: RNA-binding protein Musashi [K14411]
- ppp2r5d (135732934): serine/threonine-protein phosphatase 2A 56 kDa regulatory subunit delta isoform [K11584]
- ppp2r3b (135733396): serine/threonine-protein phosphatase 2A regulatory subunit B'' subunit beta isoform X1 [K11583]
- upf3a (135733402): regulator of nonsense transcripts 3A isoform X1 [K14328]
- casc3 (135733943): protein CASC3 isoform X1 [K14323]
- 135734251: RNA-binding protein with serine-rich domain 1 [K14325]
- pnn (135734404): pinin [K13114]
- ppp2r3c (135734469): serine/threonine-protein phosphatase 2A regulatory subunit B'' subunit gamma [K11583]
- ppp2r2ca (135735846): protein phosphatase 2, regulatory subunit B, gamma a [K04354]
- fip1l1b (135735849): pre-mRNA 3'-end-processing factor FIP1 isoform X1 [K14405]
- ppp2r5cb (135738403): protein phosphatase 2, regulatory subunit B', gamma b isoform X1 [K11584]
- cpsf2 (135738470): cleavage and polyadenylation specificity factor subunit 2 [K14402]
- cpsf3 (135738768): cleavage and polyadenylation specificity factor subunit 3 [K14403; EC 3.1.27.-]
- fip1l1a (135738945): pre-mRNA 3'-end-processing factor FIP1 [K14405]
- ppp2r5ea (135738978): protein phosphatase 2, regulatory subunit B', epsilon [K11584]
- eif4a3 (135740738): eukaryotic initiation factor 4A-III [K13025; EC 5.6.2.7]
- ncbp2 (135740933): nuclear cap-binding protein subunit 2 isoform X1 [K12883]
- msi1b (135741445): RNA-binding protein Musashi homolog 1b isoform X1 [K14411]
- smg6 (135742272): telomerase-binding protein EST1A isoform X1 [K11124; EC 3.1.-.-]
- msi2a (135743116): RNA-binding protein Musashi homolog 2a isoform X1 [K14411]
- pabpn1l (135743851): embryonic polyadenylate-binding protein 2 [K14396]
- upf1 (135744232): regulator of nonsense transcripts 1 isoform X2 [K14326; EC 5.6.2.5, 5.6.2.3]
- ppp2r2d (135744408): serine/threonine-protein phosphatase 2A 55 kDa regulatory subunit B delta isoform [K04354]
- 135745532: nuclear RNA export factor [K14284]
- ppp2r2ba (135745608): serine/threonine-protein phosphatase 2A 55 kDa regulatory subunit B beta isoform isoform X1 [K04354]
- ncbp1 (135745622): nuclear cap-binding protein subunit 1 [K12882]
- cpsf4 (135746120): cleavage and polyadenylation specificity factor subunit 4 [K14404]
- ppp2r2cb (135748363): serine/threonine-protein phosphatase 2A 55 kDa regulatory subunit B gamma isoform [K04354]
- nxt2 (135748432): NTF2-related export protein 2 [K14285]
- srrm1 (135749080): serine/arginine repetitive matrix protein 1 isoform X1 [K13171]
- papola (135750025): poly(A) polymerase alpha [K14376; EC 2.7.7.19]
- rngtt (135750051): mRNA-capping enzyme [K13917; EC 2.7.7.50, 3.6.1.74]
- ppp2r5a (135750098): serine/threonine-protein phosphatase 2A 56 kDa regulatory subunit alpha isoform [K11584]
- 135752146: polyadenylate-binding protein [K13126]
- pabpc1a (135752187): polyadenylate-binding protein 1A isoform X1 [K13126]
- ppp2cb (135753711): serine/threonine-protein phosphatase 2A catalytic subunit beta isoform [K04382; EC 3.1.3.16]
- gspt1l (135754864): G1 to S phase transition 1, like [K03267]
- upf3b (135757042): regulator of nonsense transcripts 3B [K14328]
- cstf2 (135758699): cleavage stimulation factor subunit 2 isoform X1 [K14407]
- upf2 (135758714): regulator of nonsense transcripts 2 [K14327]
- cpsf6 (135758762): cleavage and polyadenylation specificity factor subunit 6 isoform X1 [K14398]
- ppp1caa (135760165): protein phosphatase 1, catalytic subunit, alpha isozyme a [K06269; EC 3.1.3.16]
- ppp2caa (135760884): protein phosphatase 2 catalytic subunit alpha a [K04382; EC 3.1.3.16]
- ppp2r5ca (135761044): serine/threonine-protein phosphatase 2A 56 kDa regulatory subunit gamma isoform isoform X1 [K11584]
- etf1a (135761378): eukaryotic peptide chain release factor subunit 1-like [K03265]
- wdr33 (135766027): pre-mRNA 3' end processing protein WDR33 isoform X1 [K15542]
- ppp2r3a (135766850): serine/threonine-protein phosphatase 2A regulatory subunit B'' subunit alpha isoform X1 [K11583]
- smg7 (135767046): nonsense-mediated mRNA decay factor SMG7 isoform X1 [K14409]
- acin1a (135767348): uncharacterized protein acin1a isoform X2 [K12875]
- fus (135767728): RNA-binding protein FUS [K13098]
- smg1 (135768718): serine/threonine-protein kinase SMG1 isoform X1 [K08873; EC 2.7.11.1]
- tardbpb (135770098): TAR DNA-binding protein 43 [K23600]
- wdr82 (135770155): WD repeat-containing protein 82 [K14962]
- msi2b (135770947): RNA-binding protein Musashi homolog 2b isoform X1 [K14411]
- ppp2r1bb (135771137): serine/threonine-protein phosphatase 2A 65 kDa regulatory subunit A beta isoform [K03456]
- taf15 (135771518): TATA-binding protein-associated factor 2N isoform X1 [K13098]
- nudt21 (135773205): cleavage and polyadenylation specificity factor subunit 5 [K14397]
- cstf3 (135773333): cleavage stimulation factor subunit 3 [K14408]
- ppp2r1ba (135774207): protein phosphatase 2, regulatory subunit A, beta a [K03456]
- sympk (135774236): symplekin isoform X1 [K06100]
- hbs1l (135775357): HBS1-like protein isoform X1 [K14416]
- tardbpa (135775412): TAR DNA binding protein, like isoform X1 [K23600]
- ddx19a (135776025): ATP-dependent RNA helicase DDX19A isoform X1 [K18655; EC 5.6.2.7]
- pcf11 (135776302): pre-mRNA cleavage complex 2 protein Pcf11 [K14400]
- nxf1b (135776388): nuclear RNA export factor 1 [K14284]
- ppp2r2bb (135776484): protein phosphatase 2, regulatory subunit B, beta b isoform X1 [K04354]
- ppp2cab (135776732): serine/threonine-protein phosphatase 2A catalytic subunit alpha isoform [K04382; EC 3.1.3.16]
- pabpc4 (135777902): polyadenylate-binding protein 4 isoform X1 [K13126]
- 135777918: serine/threonine-protein phosphatase PP1-beta catalytic subunit-like isoform X2 [K06269; EC 3.1.3.16]
- ppp2r2ab (135779679): serine/threonine-protein phosphatase 2A 55 kDa regulatory subunit B alpha isoform isoform X2 [K04354]
- etf1b (135779714): eukaryotic peptide chain release factor subunit 1b isoform X1 [K03265]
- rnmt (135782659): mRNA cap guanine-N(7) methyltransferase [K00565; EC 2.1.1.56]
- pabpc1b (135782725): polyadenylate-binding protein 1b [K13126]
- cpsf1 (135782781): cleavage and polyadenylation specificity factor subunit 1 [K14401]
- alyref (135783089): THO complex subunit 4 [K12881]
- ddx39b (135783415): DEAD (Asp-Glu-Ala-Asp) box polypeptide 39B [K12812; EC 5.6.2.7]
- pabpn1 (135785493): polyadenylate-binding protein 2 isoform X1 [K14396]
- ppp2r5eb (135786751): protein phosphatase 2, regulatory subunit B', epsilon isoform X1 [K11584]
- papolg (135787016): poly(A) polymerase gamma isoform X1 [K14376; EC 2.7.7.19]
- smg5 (135789147): nonsense-mediated mRNA decay factor SMG5 [K11125]
- rbm8a (135789151): RNA-binding protein 8A [K12876]

[Related pathways]
- Nucleocytoplasmic transport; RNA degradation; Spliceosome
